D-erythroascorbate biosynthesis in Aspergillus neoniger CBS 115656

Class: Cofactor biosynthesis. Proteins placed by automatic annotation (unreviewed entries).

Sub-pathway: dehydro-D-arabinono-1,4-lactone from D-arabinose
Step 2 of 2: D-arabinono-1,4-lactone oxidase (EC 1.1.3.37). Genes: BO87DRAFT_379867 (A0A318Y8Y5)
  D-arabinono-1,4-lactone + O2 = dehydro-D-arabinono-1,4-lactone + H2O2 + H(+) [RHEA:23756]
